# O-Antigen nucleotide sugar biosynthesis - Polaromonas sp. JS666
KEGG pathway pol00541
Organism: Polaromonas sp. JS666 (Prokaryotes > Bacteria > Betaproteobacteria > Polaromonas)
Derived from the reference map by orthology, which does not show that the pathway is active here.
Class: Metabolism > Glycan biosynthesis and metabolism

[dTDP-L-Rha biosynthesis, Glc-1P => dTDP-L-Rha (module M00793, complete in this genome)]
1. D-Glucose 1-phosphate => dTDP-glucose. dTTP + D-Glucose 1-phosphate <=> Diphosphate + dTDP-glucose (R02328, EC 2.7.7.24). Catalysed by glucose-1-phosphate thymidylyltransferase: Bpro_4018.
2. dTDP-glucose => dTDP-4-oxo-6-deoxy-D-glucose. dTDP-glucose <=> dTDP-4-oxo-6-deoxy-D-glucose + H2O (R06513, EC 4.2.1.46). Catalysed by dTDP-glucose 4,6-dehydratase: Bpro_4022.
3. dTDP-4-oxo-6-deoxy-D-glucose <=> dTDP-4-dehydro-beta-L-rhamnose (R06514, EC 5.1.3.13). Catalysed by dTDP-4-dehydrorhamnose 3,5-epimerase: Bpro_4017.
4. dTDP-4-dehydro-beta-L-rhamnose => dTDP-L-rhamnose. dTDP-L-rhamnose + NADP+ <=> dTDP-4-dehydro-beta-L-rhamnose + NADPH + H+ (R02777, EC 1.1.1.133). Catalysed by dTDP-4-dehydrorhamnose reductase: Bpro_4021.

[UDP-GalNAcA biosynthesis, UDP-GlcNAc => UDP-GalNAcA (module M01036, complete in this genome)]
1. UDP-N-acetyl-alpha-D-glucosamine => UDP-N-acetyl-2-amino-2-deoxy-D-glucuronate. UDP-N-acetyl-alpha-D-glucosamine + 2 NAD+ + H2O <=> UDP-N-acetyl-2-amino-2-deoxy-D-glucuronate + 2 NADH + 2 H+ (R00421, EC 1.1.1.136). Catalysed by UDP-N-acetyl-D-glucosamine/UDP-N-acetyl-D-galactosamine dehydrogenase: Bpro_3997.
2. UDP-N-acetyl-2-amino-2-deoxy-D-glucuronate <=> UDP-N-acetyl-D-galactosaminuronic acid (R08706, EC 5.1.3.45). Catalysed by UDP-N-acetylglucosamine/UDP-N-acetyl-alpha-D-glucosaminouronate 4-epimerase: Bpro_3996.
3. From the substrate of step 1: UDP-N-acetyl-alpha-D-glucosamine <=> UDP-N-acetyl-D-galactosamine (R00418, EC 5.1.3.7). Catalysed by UDP-N-acetylglucosamine/UDP-N-acetyl-alpha-D-glucosaminouronate 4-epimerase: Bpro_3996.
4. UDP-N-acetyl-D-galactosamine => UDP-N-acetyl-D-galactosaminuronic acid. UDP-N-acetyl-D-galactosamine + 2 NAD+ + H2O <=> UDP-N-acetyl-D-galactosaminuronic acid + 2 NADH + 2 H+ (R06894, EC 1.1.1.-). Catalysed by UDP-N-acetyl-D-glucosamine/UDP-N-acetyl-D-galactosamine dehydrogenase: Bpro_3997.

[UDP-QuiNAc biosynthesis, UDP-GlcNAc => UDP-QuiNAc (module M01009, complete in this genome)]
1. UDP-N-acetyl-alpha-D-glucosamine => UDP-2-acetamido-4-dehydro-2,6-dideoxyglucose. UDP-N-acetyl-alpha-D-glucosamine <=> UDP-2-acetamido-4-dehydro-2,6-dideoxyglucose + H2O (R10266, EC 4.2.1.135). Catalysed by UDP-N-acetylglucosamine 4,6-dehydratase: Bpro_3983.
2. UDP-2-acetamido-4-dehydro-2,6-dideoxyglucose => UDP-2-acetamido-2,6-dideoxy-alpha-D-glucose. UDP-2-acetamido-4-dehydro-2,6-dideoxyglucose + NADPH + H+ <=> UDP-2-acetamido-2,6-dideoxy-alpha-D-glucose + NADP+ (R12556, EC 1.1.1.426). Catalysed by UDP-N-acetyl-alpha-D-quinovosamine dehydrogenase: Bpro_3986. Alternatively: UDP-2-acetamido-4-dehydro-2,6-dideoxyglucose + NADH + H+ <=> UDP-2-acetamido-2,6-dideoxy-alpha-D-glucose + NAD+ (R12760, EC 1.1.1.426). Catalysed by UDP-N-acetyl-alpha-D-quinovosamine dehydrogenase: Bpro_3986.

[GDP-6-deoxy-Tal biosynthesis, GDP-Man => GDP-6-deoxy-Tal (module M01019, complete in this genome)]
1. GDP-mannose => GDP-4-dehydro-6-deoxy-D-mannose. GDP-mannose <=> GDP-4-dehydro-6-deoxy-D-mannose + H2O (R00888, EC 4.2.1.47). Catalysed by GDPmannose 4,6-dehydratase: Bpro_4012.
2. GDP-4-dehydro-6-deoxy-D-mannose => GDP-6-deoxy-D-talose. GDP-6-deoxy-D-talose + NAD+ <=> GDP-4-dehydro-6-deoxy-D-mannose + NADH + H+ (R03396, EC 1.1.1.135). Catalysed by GDP-6-deoxy-D-talose 4-dehydrogenase: Bpro_4013. Alternatively: GDP-6-deoxy-D-talose + NADP+ <=> GDP-4-dehydro-6-deoxy-D-mannose + NADPH + H+ (R03398, EC 1.1.1.135). Catalysed by GDP-6-deoxy-D-talose 4-dehydrogenase: Bpro_4013.

[CDP-Tyv biosynthesis, Glc-1P => CDP-Par => CDP-Tyv (module M01029, partly present)]
1. D-Glucose 1-phosphate <=> CDP-glucose. CTP + D-Glucose 1-phosphate <=> Diphosphate + CDP-glucose (R00956, EC 2.7.7.33). Catalysed by glucose-1-phosphate cytidylyltransferase: Bpro_4009.
2. CDP-glucose => CDP-4-dehydro-6-deoxy-D-glucose. CDP-glucose <=> CDP-4-dehydro-6-deoxy-D-glucose + H2O (R02426, EC 4.2.1.45). Catalysed by CDP-glucose 4,6-dehydratase: Bpro_4010.
3. CDP-4-dehydro-6-deoxy-D-glucose => CDP-4-dehydro-3,6-dideoxy-D-glucose. CDP-4-dehydro-3,6-dideoxy-D-glucose + NAD+ + H2O <=> CDP-4-dehydro-6-deoxy-D-glucose + NADH + H+ (R03391, EC 1.17.1.1). Catalysed by CDP-4-dehydro-6-deoxyglucose reductase, E3: Bpro_3790; CDP-4-dehydro-6-deoxyglucose reductase, E1: Bpro_4011. Alternatively: CDP-4-dehydro-3,6-dideoxy-D-glucose + NADP+ + H2O <=> CDP-4-dehydro-6-deoxy-D-glucose + NADPH + H+ (R03392, EC 1.17.1.1). Catalysed by CDP-4-dehydro-6-deoxyglucose reductase, E3: Bpro_3790; CDP-4-dehydro-6-deoxyglucose reductase, E1: Bpro_4011.
4. CDP-4-dehydro-3,6-dideoxy-D-glucose => CDP-3,6-dideoxy-D-glucose. Reaction R04265. No gene is listed for this step.
5. CDP-3,6-dideoxy-D-glucose <=> CDP-3,6-dideoxy-D-mannose. Reaction R04266. No gene is listed for this step.

[Further reactions]
  GDP-4-dehydro-6-deoxy-D-mannose => GDP-L-fucose. GDP-L-fucose + NADP+ <=> GDP-4-dehydro-6-deoxy-D-mannose + NADPH + H+ (R05692, EC 1.1.1.271). Catalysed by GDP-L-fucose synthase: Bpro_4000.
  D-Mannose 1-phosphate <=> GDP-mannose. GTP + D-Mannose 1-phosphate <=> Diphosphate + GDP-mannose (R00885, EC 2.7.7.13). Catalysed by mannose-1-phosphate guanylyltransferase / mannose-6-phosphate isomerase: Bpro_4942, Bpro_3999.
  D-Glucose 1-phosphate <=> UDP-glucose. UTP + D-Glucose 1-phosphate <=> Diphosphate + UDP-glucose (R00289, EC 2.7.7.9). Catalysed by UTP--glucose-1-phosphate uridylyltransferase: Bpro_3723.
  N-Acetyl-alpha-D-glucosamine 1-phosphate => UDP-N-acetyl-alpha-D-glucosamine. UTP + N-Acetyl-alpha-D-glucosamine 1-phosphate <=> Diphosphate + UDP-N-acetyl-alpha-D-glucosamine (R00416, EC 2.7.7.23). Catalysed by bifunctional UDP-N-acetylglucosamine pyrophosphorylase / glucosamine-1-phosphate N-acetyltransferase: Bpro_0671.

[Other genes on the map]
  Bpro_1892: UDP-galactose 4-epimerase [K01784; EC 5.1.3.2]
  Bpro_1639: phosphomannomutase [K01840; EC 5.4.2.8]

[Modules complete in this genome]
  CMP-KDO biosynthesis, ribulose-5P => CMP-KDO (M00063)
  ADP-LDmanHep biosynthesis, sedoheptulose-7P => ADP-LDmanHep (M00064)
  dTDP-L-Rha biosynthesis, Glc-1P => dTDP-L-Rha (M00793)
  GDP-L-Fuc biosynthesis, GDP-Man => GDP-L-Fuc (M01016)
  UDP-GalNAcA biosynthesis, UDP-GlcNAc => UDP-GalNAcA (M01036)
  UDP-QuiNAc biosynthesis, UDP-GlcNAc => UDP-QuiNAc (M01009)
  GDP-6-deoxy-Tal biosynthesis, GDP-Man => GDP-6-deoxy-Tal (M01019)
